Quorum sensing - Streptomyces pristinaespiralis
KEGG pathway spri02024
Organism: Streptomyces pristinaespiralis (Prokaryotes > Bacteria > Actinomycetota > Streptomyces)
Derived from the reference map by orthology, which does not show that the pathway is active here.
Class: Cellular Processes > Cellular community - prokaryotes

Quorum sensing (QS) is a regulatory system that allows bacteria to share information about cell density and adjust gene expression accordingly. All QS bacteria produce and release chemical signal molecules called autoinducers (AIs) that increase in concentration as a function of cell density. The most commonly studied AIs belong to one of the following three categories: acylated homoserine lactones, also referred to as AI-1, used by Gram-negative bacteria; peptide signals, used by Gram-positive bacteria; and AI-2, used by both Gram-negative and Gram-positive bacteria. QS can be divided into at least 4 steps: production of AIs by the bacterial cell; release of AIs, either actively or passively, into the surrounding environment; recognition of AIs by specific receptors; and leading to changes in gene regulation once they exceed a threshold concentration. The processes controlled by QS include virulence, competence, conjugation, antibiotic production, motility, sporulation, and biofilm formation.

[Genes]
- SPRI_5465: anthranilate synthase subunit I [K01657; EC 4.1.3.27]
- SPRI_5384: phospho-2-dehydro-3-deoxyheptonate aldolase [K01626; EC 2.5.1.54]
- SPRI_5382: anthranilate synthase [K13063; EC 2.6.1.86]
- SPRI_2034: Fis family transcriptional regulator [K07667]
- SPRI_3436: glutamate decarboxylase [K01580; EC 4.1.1.15]
- SPRI_4230: Putative lipoprotein [K01999]
- SPRI_5518: ABC transporter substrate-binding protein [K01999]
- SPRI_1340: branched-chain amino acid ABC transporter permease [K01997]
- SPRI_5519: branched-chain amino acid ABC transporter permease [K01997]
- SPRI_1339: branched-chain amino acid ABC transporter permease [K01998]
- SPRI_5520: branched-chain amino acid ABC transporter permease [K01998]
- SPRI_1341: branched-chain amino acid ABC transporter ATP-binding protein [K01995]
- SPRI_5521: branched-chain amino acid ABC transporter ATP-binding protein [K01995]
- SPRI_1342: branched-chain amino acid ABC transporter ATP-binding protein [K01996]
- SPRI_5522: amino acid ABC transporter ATPase [K01996]
- SPRI_5771: ABC transporter ATP-binding protein [K01996]
- SPRI_0812: pectate lyase [K01728; EC 4.2.2.2]
- SPRI_0875: secreted pectate lyase [K01728; EC 4.2.2.2]
- SPRI_1529: pectate lyase [K01728; EC 4.2.2.2]
- SPRI_0203: putative acyl-CoA ligase [K01897; EC 6.2.1.3]
- SPRI_0801: AMP-dependent synthetase [K01897; EC 6.2.1.3]
- SPRI_1273: acyl-CoA synthetase [K01897; EC 6.2.1.3]
- SPRI_3293: long-chain fatty acid--CoA ligase [K01897; EC 6.2.1.3]
- SPRI_4339: long-chain fatty acid--CoA ligase [K01897; EC 6.2.1.3]
- SPRI_4962: AMP-dependent synthetase [K01897; EC 6.2.1.3]
- SPRI_5368: long-chain fatty acid--CoA ligase [K01897; EC 6.2.1.3]
- SPRI_5852: acyl-CoA synthetase [K01897; EC 6.2.1.3]
- SPRI_6937: acyl-CoA synthetase [K01897; EC 6.2.1.3]
- SPRI_7150: putative acyl-CoA ligase [K01897; EC 6.2.1.3]
- SPRI_1852: Crp/Fnr family transcriptional regulator [K10914]
- SPRI_3536: Crp/Fnr family transcriptional regulator [K10914]
- SPRI_0552: mannan endo-1,4-beta-mannosidase [K01218; EC 3.2.1.78]
- SPRI_0824: beta-mannosidase [K01218; EC 3.2.1.78]
- SPRI_6117: DeoR family transcriptional regulator [K11752; EC 3.5.4.26, 1.1.1.193]
- SPRI_2760: peptide ABC transporter substrate-binding protein [K15580]
- SPRI_2767: peptide ABC transporter substrate-binding protein [K15580]
- SPRI_3495: periplasmic dipeptide-binding lipoprotein DppA [K15580]
- SPRI_2759: ABC transporter permease [K15581]
- SPRI_2766: ABC transporter permease [K15581]
- SPRI_2758: peptide ABC transporter permease [K15582]
- SPRI_2765: peptide ABC transporter permease [K15582]
- SPRI_2757: methionine ABC transporter ATP-binding protein [K15583]
- SPRI_2764: methionine ABC transporter ATP-binding protein [K15583]
- SPRI_2756: peptide ABC transporter ATP-binding protein [K10823]
- SPRI_2763: peptide ABC transporter ATP-binding protein [K10823]
- SPRI_0481: putative ABC transporter substrate-binding protein [K02035]
- SPRI_0674: peptide ABC transporter substrate-binding protein [K02035]
- SPRI_1016: ABC transporter substrate-binding protein [K02035]
- SPRI_2177: ABC transporter substrate-binding protein [K02035]
- SPRI_2398: peptide ABC transporter substrate-binding protein [K02035]
- SPRI_2769: lipoprotein [K02035]
- SPRI_5901: peptide-binding protein [K02035]
- SPRI_6223: solute-binding transport lipoprotein [K02035]
- SPRI_6839: ABC transporter substrate-binding protein [K02035]
- SPRI_0480: ABC transporter permease [K02033]
- SPRI_0675: peptide ABC transporter permease [K02033]
- SPRI_1015: ABC transporter permease [K02033]
- SPRI_2178: ABC transporter permease [K02033]
- SPRI_2397: peptide ABC transporter permease [K02033]
- SPRI_6327: ABC transporter permease [K02033]
- SPRI_6840: ABC transporter permease [K02033]
- SPRI_0479: ABC transporter permease [K02034]
- SPRI_0676: ABC transporter permease [K02034]
- SPRI_1014: ABC transporter permease [K02034]
- SPRI_2179: ABC transporter permease [K02034]
- SPRI_2396: ABC transporter permease [K02034]
- SPRI_6328: ABC transporter [K02031]
- SPRI_0478: ABC transporter ATP-binding protein [K02031]
- SPRI_0677: peptide ABC transporter ATPase [K02031]
- SPRI_1013: ABC transporter ATP-binding protein [K02031]
- SPRI_2180: peptide ABC transporter ATPase [K02031]
- SPRI_2395: peptide ABC transporter ATPase [K02031]
- SPRI_6841: peptide ABC transporter ATP-binding protein [K02031]
- SPRI_0477: ABC transporter [K02032]
- SPRI_2394: peptide ABC transporter ATPase [K02032]
- SPRI_6329: peptide ABC transporter ATP-binding protein [K02032]
- SPRI_3787: protein translocase component YidC [K03217]
- SPRI_4687: membrane protein [K03217]
- SPRI_3893: protease [K14645; EC 3.4.21.-]
- SPRI_0447: bifunctional preprotein translocase subunit SecD/SecF [K12257]
- SPRI_3208: preprotein translocase subunit SecE [K03073]
- SPRI_5585: Preprotein translocase subunit SecG [K03075]
- SPRI_3171: preprotein translocase subunit SecY [K03076]
- SPRI_6046: preprotein translocase YajC subunit [K03210]
- SPRI_4551: preprotein translocase subunit SecA [K03070; EC 7.4.2.8]
- SPRI_2272: cell division protein FtsY [K03110]
- SPRI_2266: signal recognition particle protein [K03106; EC 3.6.5.4]
- SPRI_2371: phospholipase C [K01114; EC 3.1.4.3]
